Organism: Brassica oleracea
Source: MapMan bin assignment (PLAZA 5.0)

Genes assigned to this bin (3):
- BolC5t31869H
- BolC5t32673H
- BolC8t48008H

MapMan bin: Photosynthesis > calvin cycle > phosphoribulokinase
Identifier: 1.2.11
Parent bin: Photosynthesis > calvin cycle
